# Ras signaling pathway - Odobenus rosmarus divergens (Pacific walrus)
KEGG pathway oro04014
Organism: Odobenus rosmarus divergens (Pacific walrus) (Eukaryotes > Animals > Mammals > Carnivora)
The steps and any description are KEGG's general ones. This genome's genes are matched to them by orthology.
Class: Environmental Information Processing > Signal transduction

Interactions and regulation (reference wiring, genes placed by orthology)
  Key: -> activation, -| inhibition, => induced expression, =| repressed expression, --- binding, -+- dissociation, ..> indirect effect, -/- lost interaction, ... state change.
  GDP --- HRAS group (HRAS, KRAS, NRAS, MRAS, RRAS, RRAS2, 101367134 [HRAS])
  NF1 -> HRAS group
  HRAS group -> RASSF1; RASSF5; TIAM1; PIK3CA group (PIK3CA, PIK3CB, PIK3CD, PIK3R1, PIK3R2, PIK3R3); AFDN; RAF1; RALGDS; RGL1; RGL2; PLCE1; RIN1; RALBP1
  HRAS group -| BRAP; RAPGEF5
  RASSF5 -> STK4
  RASSF1 -> STK4; TIAM1
  RASSF1 --- RASSF5
  STK4 --- STK4
  TIAM1 -> RAC1 group (RAC1, RAC2, RAC3, 101366544 [RAC1])
  RAC1 group -> PAK1 group (PAK1, PAK2, PAK3, PAK4, PAK5, PAK6); RHOA
  PIK3CA group -> RAC1 group
  PIK3CA group -> Phosphatidylinositol-3,4,5-trisphosphate
  Phosphatidylinositol-3,4,5-trisphosphate -> TIAM1; AKT2/AKT3/AKT1
  AKT2/AKT3/AKT1 -> IKBKG/CHUK/IKBKB
  AKT2/AKT3/AKT1 -| BAD; RALGAPA2/RALGAPA1/RALGAPB (phosphorylation)
  AKT2/AKT3/AKT1 -| FOXO4
  BAD -| BCL2L1
  IKBKG/CHUK/IKBKB -> NFKB1/RELA
  RALGAPA2/RALGAPA1/RALGAPB -| RALA/RALB
  RALA/RALB -> MAPK10/MAPK8/MAPK9; EXOC2; PLD1/PLD2; RALBP1
  EXOC2 -> TBK1
  TBK1 -> REL
  RALBP1 -> CDC42; RAC1 group
  CDC42 -> MAPK10/MAPK8/MAPK9
  FOXO4 -> FASLG
  RGL2 -> RALA/RALB
  RGL1 -> RALA/RALB
  RALGDS -> RALA/RALB
  RAF1 -> MAP2K1/MAP2K2 (phosphorylation)
  MAP2K1/MAP2K2 -> MAPK1/MAPK3 (phosphorylation)
  MAPK1/MAPK3 -> PLA1A group (PLA1A, PLA2G2C, PLA2G5, PLA2G3, PLA2G1B, PLA2G2F, PLA2G2D, PLA2G12A, PLA2G12B, PLA2G4B, PLA2G4A, PLA2G4F, PLA2G4D, PLA2G4E, PLA2G6, 101371862 [PLA2G], 101377802 [PLA2G], 101384196 [PLA2G16]); ELK1; ETS1/ETS2
  RAPGEF5 -> RAP1A/RAP1B
  BRAP -| KSR1/KSR2
  PLCE1 -> Diacylglycerol; D-myo-Inositol 1,4,5-trisphosphate
  Diacylglycerol -> PRKCA/PRKCB/PRKCG
  RALBP1 -> ARF6
  ARF6 -> RAC1/101366544 [RAC1]
  RIN1 -> ABL1/ABL2; RAB5A/RAB5B/RAB5C
  RASA1 group (RASA1, RASA2, RASA3, SYNGAP1, RASAL1, RASAL2, RASAL3, 101362134 [RASA4]) -> HRAS group
  EGF group (EGF, TGFA, FGF1, FGF2, FGF6, FGF16, FGF10, FGF4, FGF8, FGF7, FGF17, FGF18, FGF20, FGF9, FGF22, FGF5, FGF3, FGF19, FGF21, FGF23, NGF, BDNF, NTF3, NTF4, INS, IGF1, IGF2, PDGFA, PDGFB, PDGFD, PDGFC, CSF1, KITLG, FLT3LG, VEGFA, VEGFB, PGF, VEGFD, VEGFC, HGF, ANGPT1, ANGPT2, ANGPT4, EFNA5, EFNA1, EFNA3, EFNA4, EFNA2) -> EGFR group (EGFR, FGFR1, FGFR2, FGFR3, FGFR4, NGFR, NTRK1, NTRK2, INSR, IGF1R, PDGFRA, PDGFRB, CSF1R, KIT, FLT3, FLT1, FLT4, KDR, MET, TEK, EPHA2)
  EGFR group -> SHC1 group (SHC1, SHC2, SHC3, SHC4)
  SHC1 group --- GRB2
  GRB2 --- GAB1/GAB2; PTPN11/101374328 [PTPN11]
  GRB2 -> SOS1/SOS2
  SOS1/SOS2 -> HRAS group
  101384881 [HTR7] -> GNB1 group (GNB1, GNB2, GNB3, GNB4, GNB5, GNG2, GNG3, GNG4, GNG5, GNG7, GNG8, GNG10, GNG11, GNG12, GNG13, GNGT1, GNGT2, 101368814 [GNG12], 101379027 [GNG12])
  101384881 [HTR7] -> 3',5'-Cyclic AMP; Calcium cation (indirect effect)
  3',5'-Cyclic AMP -> PRKACB/PRKACA
  PRKACB/PRKACA -> RASGRF1/RASGRF2 (phosphorylation)
  RASGRF1/RASGRF2 -> HRAS group
  GNB1 group -> RASGRF1/RASGRF2
  Calcium cation -> CALM2 group (CALM2, CALML6, CALM3, CALML3, CALML5, CALM1, CALML4, 101372085 [CALM], 101373722 [CALM], 101386691 [CALM])
  CALM2 group -> RASGRF1/RASGRF2
  ZAP70 -> LAT
  LAT -> PLCG1/PLCG2
  PLCG1/PLCG2 -> Diacylglycerol
  Diacylglycerol -> RASGRP1 group (RASGRP1, RASGRP2, RASGRP3, RASGRP4) (indirect effect)
  RASGRP1 group -> HRAS group
  GTP --- HRAS group
  SHOC2 --- HRAS group; RAF1
  SOS1/SOS2 -> KRAS group (HRAS, KRAS, NRAS, 101367134 [HRAS]); MRAS
  MRAS -> RASSF5; PIK3CA group; AFDN; RAPGEF5
  KRAS group -> RASSF5; TIAM1; PIK3CA group; AFDN; RAF1; BRAP; RALGDS; PLCE1; RIN1
  RASGRP1 group -> KRAS group
  RASGRF1 -> KRAS group; MRAS; RRAS
  RRAS -> RASSF5; PIK3CA group; RAF1; RALGDS; PLCE1; RALBP1

Genes
  PIK3CA (101370689): phosphatidylinositol 4,5-bisphosphate 3-kinase catalytic subunit alpha isoform [K00922; EC 2.7.1.153]
  PIK3CB (101385241): phosphatidylinositol 4,5-bisphosphate 3-kinase catalytic subunit beta isoform isoform X1 [K00922; EC 2.7.1.153]
  PIK3CD (101385267): phosphatidylinositol 4,5-bisphosphate 3-kinase catalytic subunit delta isoform [K00922; EC 2.7.1.153]
  PLA2G2C (101366171): LOW QUALITY PROTEIN: putative inactive group IIC secretory phospholipase A2 [K01047; EC 3.1.1.4]
  PLA2G5 (101366454): calcium-dependent phospholipase A2 [K01047; EC 3.1.1.4]
  PLA2G3 (101366777): group 3 secretory phospholipase A2 [K01047; EC 3.1.1.4]
  PLA2G1B (101369096): phospholipase A2 isoform X1 [K01047; EC 3.1.1.4]
  PLA2G2F (101371267): group IIF secretory phospholipase A2 [K01047; EC 3.1.1.4]
  PLA2G2D (101371554): group IID secretory phospholipase A2 [K01047; EC 3.1.1.4]
  101371862: group IIE secretory phospholipase A2 [K01047; EC 3.1.1.4]
  PLA2G12A (101375978): group XIIA secretory phospholipase A2 [K01047; EC 3.1.1.4]
  101377802: group 10 secretory phospholipase A2 [K01047; EC 3.1.1.4]
  PLA2G12B (101385106): group XIIB secretory phospholipase A2-like protein isoform X1 [K01047; EC 3.1.1.4]
  PLD1 (101369263): phospholipase D1 isoform X1 [K01115; EC 3.1.4.4]
  PLD2 (101383564): phospholipase D2 isoform X1 [K01115; EC 3.1.4.4]
  PLCG1 (101380728): 1-phosphatidylinositol 4,5-bisphosphate phosphodiesterase gamma-1 isoform X2 [K01116; EC 3.1.4.11]
  BAD (101375422): bcl2-associated agonist of cell death [K02158]
  CALM2 (101366685): calmodulin isoform X1 [K02183]
  CALML6 (101370824): calmodulin-like protein 6 [K02183]
  CALM3 (101371788): calmodulin [K02183]
  101372085: calmodulin-A-like [K02183]
  101373722: calmodulin-alpha-like [K02183]
  CALML3 (101376265): calmodulin-like protein 3 [K02183]
  CALML5 (101376564): calmodulin-like protein 5 [K02183]
  CALM1 (101379187): calmodulin isoform X1 [K02183]
  CALML4 (101384567): LOW QUALITY PROTEIN: calmodulin-like protein 4 [K02183]
  101386691: calmodulin-like [K02183]
  NFKB1 (101371488): nuclear factor NF-kappa-B p105 subunit isoform X1 [K02580]
  NGF (101384791): beta-nerve growth factor [K02582]
  NGFR (101365058): tumor necrosis factor receptor superfamily member 16 [K02583]
  PIK3R1 (101370100): phosphatidylinositol 3-kinase regulatory subunit alpha isoform X1 [K02649]
  PIK3R2 (101371800): phosphatidylinositol 3-kinase regulatory subunit beta [K02649]
  PIK3R3 (101374787): phosphatidylinositol 3-kinase regulatory subunit gamma [K02649]
  PRKCA (101386060): protein kinase C alpha type [K02677; EC 2.7.11.13]
  ETS1 (101372127): protein C-ets-1 isoform X1 [K02678]
  101367134: GTPase HRas-like [K02833]
  HRAS (101372786): GTPase HRas isoform X1 [K02833]
  SOS1 (101369947): son of sevenless homolog 1 isoform X1 [K03099]
  SOS2 (101385114): son of sevenless homolog 2 isoform X1 [K03099]
  NTRK1 (101374117): high affinity nerve growth factor receptor isoform X1 [K03176; EC 2.7.10.1]
  101384881: 5-hydroxytryptamine receptor 7 [K04163]
  PRKACB (101367408): cAMP-dependent protein kinase catalytic subunit beta [K04345; EC 2.7.11.11]
  PRKACA (101383001): cAMP-dependent protein kinase catalytic subunit alpha isoform X1 [K04345; EC 2.7.11.11]
  101368814: guanine nucleotide-binding protein G(I)\/G(S)\/G(O) subunit gamma-7-like [K04347]
  GNG12 (101374080): guanine nucleotide-binding protein G(I)/G(S)/G(O) subunit gamma-12 [K04347]
  101379027: guanine nucleotide-binding protein G(I)\/G(S)\/G(O) subunit gamma-12 [K04347]
  RASGRF1 (101362541): ras-specific guanine nucleotide-releasing factor 1 [K04349]
  RASGRP1 (101372513): RAS guanyl-releasing protein 1 isoform X1 [K04350]
  RASA1 (101372560): ras GTPase-activating protein 1 [K04352]
  RAP1A (101375466): ras-related protein Rap-1A [K04353]
  BDNF (101372507): brain-derived neurotrophic factor isoform X1 [K04355]
  NTF3 (101386733): neurotrophin-3 [K04356]
  EGF (101377629): LOW QUALITY PROTEIN: pro-epidermal growth factor [K04357]
  FGF6 (101364070): fibroblast growth factor 6 [K04358]
  FGF16 (101366655): fibroblast growth factor 16 [K04358]
  FGF10 (101366748): fibroblast growth factor 10 [K04358]
  FGF4 (101370946): fibroblast growth factor 4 [K04358]
  FGF8 (101373546): fibroblast growth factor 8 isoform X1 [K04358]
  FGF7 (101377940): fibroblast growth factor 7 isoform X1 [K04358]
  FGF17 (101379430): fibroblast growth factor 17 isoform X1 [K04358]
  FGF18 (101379461): fibroblast growth factor 18 [K04358]
  FGF20 (101379943): fibroblast growth factor 20 [K04358]
  FGF9 (101381072): fibroblast growth factor 9 [K04358]
  FGF22 (101382205): fibroblast growth factor 22 [K04358]
  FGF5 (101382345): fibroblast growth factor 5 isoform X1 [K04358]
  FGF3 (101385349): fibroblast growth factor 3 [K04358]
  PDGFA (101386160): platelet-derived growth factor subunit A isoform X1 [K04359]
  NTRK2 (101364921): BDNF/NT-3 growth factors receptor isoform X1 [K04360; EC 2.7.10.1]
  EGFR (101386858): epidermal growth factor receptor isoform X2 [K04361; EC 2.7.10.1]
  FGFR1 (101364849): fibroblast growth factor receptor 1 [K04362; EC 2.7.10.1]
  PDGFRA (101372359): platelet-derived growth factor receptor alpha [K04363; EC 2.7.10.1]
  GRB2 (101362094): growth factor receptor-bound protein 2 isoform X1 [K04364]
  RAF1 (101372149): RAF proto-oncogene serine/threonine-protein kinase isoform X2 [K04366; EC 2.7.11.1]
  MAP2K1 (101365373): dual specificity mitogen-activated protein kinase kinase 1 isoform X1 [K04368; EC 2.7.12.2]
  MAP2K2 (101376586): dual specificity mitogen-activated protein kinase kinase 2 [K04369; EC 2.7.12.2]
  MAPK1 (101372573): mitogen-activated protein kinase 1 isoform X1 [K04371; EC 2.7.11.24]
  MAPK3 (101382213): mitogen-activated protein kinase 3 isoform X1 [K04371; EC 2.7.11.24]
  ELK1 (101373422): ETS domain-containing protein Elk-1 [K04375]
  FASLG (101381319): tumor necrosis factor ligand superfamily member 6 isoform X1 [K04389]
  101366544: LOW QUALITY PROTEIN: ras-related C3 botulinum toxin substrate 1-like [K04392]
  RAC1 (101378519): ras-related C3 botulinum toxin substrate 1 isoform X1 [K04392]
  CDC42 (101364638): cell division control protein 42 homolog isoform X1 [K04393]
  PAK1 (101365642): serine/threonine-protein kinase PAK 1 [K04409; EC 2.7.11.1]
  PAK2 (101369067): serine/threonine-protein kinase PAK 2 [K04410; EC 2.7.11.1]
  STK4 (101382383): serine/threonine-protein kinase 4 isoform X1 [K04411]
  MAPK10 (101367488): mitogen-activated protein kinase 10 isoform X1 [K04440; EC 2.7.11.24]
  MAPK8 (101374143): mitogen-activated protein kinase 8 isoform X3 [K04440; EC 2.7.11.24]
  MAPK9 (101376185): mitogen-activated protein kinase 9 isoform X2 [K04440; EC 2.7.11.24]
  AKT2 (101374757): RAC-beta serine/threonine-protein kinase isoform X1 [K04456; EC 2.7.11.1]
  AKT3 (101382320): RAC-gamma serine/threonine-protein kinase isoform X1 [K04456; EC 2.7.11.1]
  AKT1 (101383166): RAC-alpha serine/threonine-protein kinase isoform X1 [K04456; EC 2.7.11.1]
  CHUK (101364103): inhibitor of nuclear factor kappa-B kinase subunit alpha [K04467; EC 2.7.11.10]
  RHOA (101383468): transforming protein RhoA isoform X1 [K04513]
  INS (101383590): insulin [K04526]
  INSR (101363371): insulin receptor isoform X1 [K04527; EC 2.7.10.1]
  GNB1 (101381482): guanine nucleotide-binding protein G(I)/G(S)/G(T) subunit beta-1 isoform X1 [K04536]
  GNB2 (101378633): guanine nucleotide-binding protein G(I)/G(S)/G(T) subunit beta-2 isoform X1 [K04537]
  GNB4 (101369300): guanine nucleotide-binding protein subunit beta-4 [K04538]
  GNB5 (101362117): guanine nucleotide-binding protein subunit beta-5 isoform X1 [K04539]
  GNG3 (101376879): guanine nucleotide-binding protein G(I)/G(S)/G(O) subunit gamma-3 [K04540]
  GNG4 (101369684): guanine nucleotide-binding protein G(I)/G(S)/G(O) subunit gamma-4 [K04541]
  GNG5 (101365462): guanine nucleotide-binding protein G(I)/G(S)/G(O) subunit gamma-5 [K04542]
  GNG7 (101363588): guanine nucleotide-binding protein G(I)/G(S)/G(O) subunit gamma-7 [K04543]
  GNG8 (101371482): guanine nucleotide-binding protein G(I)/G(S)/G(O) subunit gamma-8 [K04544]
  GNG10 (101370001): guanine nucleotide-binding protein G(I)/G(S)/G(O) subunit gamma-10 [K04545]
  GNG11 (101375712): guanine nucleotide-binding protein G(I)/G(S)/G(O) subunit gamma-11 [K04546]
  GNG13 (101382152): guanine nucleotide-binding protein G(I)/G(S)/G(O) subunit gamma-13 [K04547]
  GNGT1 (101375999): guanine nucleotide-binding protein G(T) subunit gamma-T1 isoform X1 [K04548]
  GNGT2 (101386155): guanine nucleotide-binding protein G(I)/G(S)/G(O) subunit gamma-T2 [K04549]
  BCL2L1 (101380440): bcl-2-like protein 1 isoform X1 [K04570]
  RELA (101381225): transcription factor p65 [K04735]
  IGF1R (101386211): insulin-like growth factor 1 receptor [K05087; EC 2.7.10.1]
  PDGFRB (101374793): platelet-derived growth factor receptor beta isoform X1 [K05089; EC 2.7.10.1]
  CSF1R (101374504): macrophage colony-stimulating factor 1 receptor [K05090; EC 2.7.10.1]
  KIT (101372059): mast/stem cell growth factor receptor Kit isoform X7 [K05091; EC 2.7.10.1]
  FLT3 (101382975): receptor-type tyrosine-protein kinase FLT3 [K05092; EC 2.7.10.1]
  FGFR2 (101381278): fibroblast growth factor receptor 2 isoform X2 [K05093; EC 2.7.10.1]
  FGFR3 (101381434): fibroblast growth factor receptor 3 isoform X1 [K05094; EC 2.7.10.1]
  FGFR4 (101381264): fibroblast growth factor receptor 4 isoform X2 [K05095; EC 2.7.10.1]
  FLT1 (101383542): vascular endothelial growth factor receptor 1 [K05096; EC 2.7.10.1]
  FLT4 (101382368): vascular endothelial growth factor receptor 3 [K05097; EC 2.7.10.1]
  KDR (101371459): vascular endothelial growth factor receptor 2 [K05098; EC 2.7.10.1]
  MET (101365730): hepatocyte growth factor receptor [K05099; EC 2.7.10.1]
  EPHA2 (101383361): ephrin type-A receptor 2 [K05103; EC 2.7.10.1]
  TEK (101367636): angiopoietin-1 receptor isoform X1 [K05121; EC 2.7.10.1]
  GRIN1 (101368224): glutamate receptor ionotropic, NMDA 1 isoform X1 [K05208]
  GRIN2A (101378928): glutamate receptor ionotropic, NMDA 2A [K05209]
  GRIN2B (101365544): glutamate receptor ionotropic, NMDA 2B [K05210]
  TBK1 (101362394): serine/threonine-protein kinase TBK1 isoform X2 [K05410; EC 2.7.11.10]
  VEGFA (101363442): vascular endothelial growth factor A [K05448]
  VEGFD (101372364): vascular endothelial growth factor D [K05449]
  VEGFC (101375487): vascular endothelial growth factor C [K05449]
  PDGFD (101363701): platelet-derived growth factor D [K05450]
  PDGFC (101378889): platelet-derived growth factor C [K05450]
  CSF1 (101365427): macrophage colony-stimulating factor 1 isoform X1 [K05453]
  FLT3LG (101383895): fms-related tyrosine kinase 3 ligand [K05454]
  IGF1 (101386334): insulin-like growth factor I isoform X1 [K05459]
  HGF (101373766): hepatocyte growth factor isoform X1 [K05460]
  KITLG (101378811): kit ligand isoform X1 [K05461]
  EFNA5 (101362498): ephrin-A5 [K05462]
  EFNA1 (101369919): ephrin-A1 isoform X1 [K05462]
  EFNA3 (101370418): ephrin-A3 isoform X1 [K05462]
  EFNA4 (101370908): ephrin-A4 isoform X2 [K05462]
  EFNA2 (101374175): ephrin-A2 [K05462]
  ANGPT1 (101373650): angiopoietin-1 isoform X1 [K05465]
  ANGPT2 (101366974): angiopoietin-2 isoform X1 [K05466]
  ANGPT4 (101371627): angiopoietin-4 [K05467]
  AFDN (101377207): afadin isoform X1 [K05702]
  TIAM1 (101365424): T-lymphoma invasion and metastasis-inducing protein 1 isoform X1 [K05731]
  PAK3 (101367940): serine/threonine-protein kinase PAK 3 isoform X1 [K05733; EC 2.7.11.1]
  PAK4 (101384125): serine/threonine-protein kinase PAK 4 isoform X1 [K05734; EC 2.7.11.1]
  PAK6 (101373249): serine/threonine-protein kinase PAK 6 isoform X1 [K05735; EC 2.7.11.1]
  PAK5 (101362594): serine/threonine-protein kinase PAK 7 [K05736; EC 2.7.11.1]
  PLCG2 (101378505): 1-phosphatidylinositol 4,5-bisphosphate phosphodiesterase gamma-2 [K05859; EC 3.1.4.11]
  PLCE1 (101367598): 1-phosphatidylinositol 4,5-bisphosphate phosphodiesterase epsilon-1 isoform X1 [K05860; EC 3.1.4.11]
  SHC1 (101373821): SHC-transforming protein 1 isoform X2 [K06279]
  ABL1 (101370651): tyrosine-protein kinase ABL1 isoform X1 [K06619; EC 2.7.10.2]
  IKBKB (101375346): inhibitor of nuclear factor kappa-B kinase subunit beta isoform X1 [K07209; EC 2.7.11.10]
  IKBKG (101384959): NF-kappa-B essential modulator isoform X2 [K07210]
  PTPN11 (101368461): tyrosine-protein phosphatase non-receptor type 11 [K07293; EC 3.1.3.48]
  101374328: tyrosine-protein phosphatase non-receptor type 11-like [K07293; EC 3.1.3.48]
  ZAP70 (101377393): tyrosine-protein kinase ZAP-70 [K07360; EC 2.7.10.2]
  LAT (101383652): linker for activation of T-cells family member 1 [K07362]
  GNB3 (101371845): guanine nucleotide-binding protein G(I)/G(S)/G(T) subunit beta-3 [K07825]
  GNG2 (101366315): guanine nucleotide-binding protein G(I)/G(S)/G(O) subunit gamma-2 [K07826]
  KRAS (101370458): GTPase KRas isoform X2 [K07827]
  NRAS (101363525): GTPase NRas [K07828]
  RRAS (101385933): ras-related protein R-Ras [K07829]
  RRAS2 (101370485): ras-related protein R-Ras2 isoform X1 [K07830]
  MRAS (101362579): ras-related protein M-Ras [K07831]
  RALA (101364360): ras-related protein Ral-A [K07834]
  RALB (101379049): ras-related protein Ral-B [K07835]
  RAP1B (101383971): ras-related protein Rap-1b isoform X1 [K07836]
  RAC2 (101385830): ras-related C3 botulinum toxin substrate 2 [K07860]
  RAC3 (101374128): ras-related C3 botulinum toxin substrate 3 [K07861]
  RAB5A (101370301): ras-related protein Rab-5A isoform X1 [K07887]
  RAB5B (101383953): ras-related protein Rab-5B isoform X1 [K07888]
  RAB5C (101371029): ras-related protein Rab-5C isoform X1 [K07889]
  ARF6 (101384359): ADP-ribosylation factor 6 [K07941]
  RASSF5 (101367106): ras association domain-containing protein 5 isoform X1 [K08015]
  RAPGEF5 (101377575): Rap guanine nucleotide exchange factor 5 [K08019]
  NF1 (101378635): neurofibromin isoform X1 [K08052]
  RASA2 (101366946): ras GTPase-activating protein 2 isoform X1 [K08053]
  GAB2 (101369662): GRB2-associated-binding protein 2 [K08091]
  RALGDS (101386629): ral guanine nucleotide dissociation stimulator isoform X1 [K08732]
  RALBP1 (101380359): ralA-binding protein 1 [K08773]
  TGFA (101384783): protransforming growth factor alpha isoform X1 [K08774]
  ABL2 (101370104): Abelson tyrosine-protein kinase 2 isoform X1 [K08887; EC 2.7.10.2]
  REL (101378438): proto-oncogene c-Rel [K09254]
  GAB1 (101380995): GRB2-associated-binding protein 1 [K09593]
  RASSF1 (101370893): ras association domain-containing protein 1 isoform X3 [K09850]
  BRAP (101384389): BRCA1-associated protein [K10632; EC 2.3.2.27]
  RASGRF2 (101363140): ras-specific guanine nucleotide-releasing factor 2 [K12326]
  FOXO4 (101374666): forkhead box protein O4 [K12358]
  RASGRP2 (101369676): RAS guanyl-releasing protein 2 [K12361]
  RASGRP3 (101371588): ras guanyl-releasing protein 3 isoform X1 [K12362]
  RASGRP4 (101365772): RAS guanyl-releasing protein 4 [K12363]
  RASA3 (101371150): Ras GTPase-activating protein 3 [K12380]
  NTF4 (101369695): neurotrophin-4 [K12457]
  PLA1A (101363818): phospholipase A1 member A isoform X1 [K13618; EC 3.1.1.111]
  IGF2 (101384061): LOW QUALITY PROTEIN: insulin-like growth factor II [K13769]
  KSR1 (101376509): kinase suppressor of Ras 1 [K14958]
  PLA2G4B (101362322): cytosolic phospholipase A2 beta [K16342; EC 3.1.1.4]
  PLA2G4A (101374803): cytosolic phospholipase A2 isoform X1 [K16342; EC 3.1.1.4]
  PLA2G4F (101377203): cytosolic phospholipase A2 zeta [K16342; EC 3.1.1.4]
  PLA2G4D (101377493): cytosolic phospholipase A2 delta [K16342; EC 3.1.1.4]
  PLA2G4E (101386671): cytosolic phospholipase A2 epsilon [K16342; EC 3.1.1.4]
  PLA2G6 (101377812): 85/88 kDa calcium-independent phospholipase A2 [K16343; EC 3.1.1.4]
  101384196: HRAS-like suppressor 3 [K16817; EC 3.1.1.32, 3.1.1.4]
  VEGFB (101377548): vascular endothelial growth factor B [K16858]
  PGF (101369724): placenta growth factor [K16859]
  PDGFB (101370194): platelet-derived growth factor subunit B isoform X2 [K17386]
  SHC2 (101384118): SHC-transforming protein 2 [K17447]
  SHC3 (101375500): SHC-transforming protein 3 [K17448]
  SHC4 (101375729): SHC-transforming protein 4 [K17449]
  101362134: Ras GTPase-activating protein 4 [K17630]
  SYNGAP1 (101379644): Ras/Rap GTPase-activating protein SynGAP [K17631]
  RASAL1 (101369762): RAS protein activator-like 1 [K17632]
  RASAL2 (101372851): RAS protein activator-like 2 [K17633]
  RASAL3 (101375966): RAS protein activator-like 3 [K17634]
  RGL1 (101386563): ral guanine nucleotide dissociation stimulator-like 1 [K17635]
  RGL2 (101376834): ral guanine nucleotide dissociation stimulator-like 2 [K17636]
  EXOC2 (101384110): exocyst complex component 2 [K17637]
  RIN1 (101370077): Ras and Rab interactor 1 [K17638]
  FGF1 (101363195): fibroblast growth factor 1 isoform X1 [K18496]
  FGF2 (101369428): LOW QUALITY PROTEIN: fibroblast growth factor 2 [K18497]
  KSR2 (101375151): kinase suppressor of Ras 2 [K18529; EC 2.7.11.1]
  SHOC2 (101375605): leucine-rich repeat protein SHOC2 [K19613]
  PRKCB (101380879): protein kinase C beta type isoform X1 [K19662; EC 2.7.11.13]
  PRKCG (101363254): protein kinase C gamma type isoform X1 [K19663; EC 2.7.11.13]
  ETS2 (101368910): protein C-ets-2 [K21932]
  FGF23 (101363779): fibroblast growth factor 23 [K22428]
  FGF21 (101373782): fibroblast growth factor 21 [K22429]
  FGF19 (101385649): fibroblast growth factor 19 [K22603]
  RALGAPA2 (101372531): Ral GTPase-activating protein subunit alpha [K25768]
  RALGAPA1 (101383383): Ral GTPase-activating protein subunit alpha [K25768]
  RALGAPB (101368210): Ral GTPase-activating protein subunit beta [K25769]
